Erythritol degradation in Nitrobacter hamburgensis X14

Class: Carbohydrate metabolism. Proteins placed by automatic annotation (unreviewed entries).

Member: L-erythrulose-1-phosphate isomerase (EC 5.3.1.33). Genes: tpiA (Nham_1736, Q1QMJ6)
  L-erythrulose 1-phosphate = D-erythrulose 4-phosphate [RHEA:49588]
